Nucleotide metabolism > deoxynucleotides > biosynthesis > ribonucleoside-diphosphate reductase heterodimer > small subunit
Asparagus officinalis, MapMan bin assignment (PLAZA 5.0)

Identifier: 6.3.1.1.2
Parent bin: Nucleotide metabolism > deoxynucleotides > biosynthesis > ribonucleoside-diphosphate reductase heterodimer

Genes assigned to this bin (1):
- evm.TU.AsparagusV1_02.1070.V1.1
